Organism: Phaeodactylibacter luteus. Proteins placed by automatic annotation (unreviewed entries).

Sub-pathway: 5-aminolevulinate from L-glutamyl-tRNA(Glu)
Step 1 of 2: glutamyl-tRNA reductase (EC 1.2.1.70). Genes: hemA (FRY97_16920, A0A5C6RHC5)
  (S)-4-amino-5-oxopentanoate + tRNA(Glu) + NADP(+) = L-glutamyl-tRNA(Glu) + NADPH + H(+) [RHEA:12344]
Step 2 of 2: glutamate-1-semialdehyde 2,1-aminomutase (EC 5.4.3.8). Genes: hemL (FRY97_12345, A0A5C6RJZ3)
  (S)-4-amino-5-oxopentanoate = 5-aminolevulinate [RHEA:14265]

Sub-pathway: coproporphyrinogen-III from 5-aminolevulinate
Step 1 of 4: porphobilinogen synthase (EC 4.2.1.24). Genes: hemB (FRY97_18435, A0A5C6RHJ7)
  2 5-aminolevulinate = porphobilinogen + 2 H2O + H(+) [RHEA:24064]
Step 4 of 4: uroporphyrinogen decarboxylase (EC 4.1.1.37). Genes: hemE (FRY97_01370, A0A5C6S5D7)
  uroporphyrinogen III + 4 H(+) = coproporphyrinogen III + 4 CO2 [RHEA:19865]

Sub-pathway: protoporphyrinogen-IX from coproporphyrinogen-III (AdoMet route)
Step 1 of 1: coproporphyrinogen dehydrogenase (EC 1.3.98.3). Genes: hemN (FRY97_07265, A0A5C6RRG2)
  coproporphyrinogen III + 2 S-adenosyl-L-methionine = protoporphyrinogen IX + 2 5'-deoxyadenosine + 2 L-methionine + 2 CO2 [RHEA:15425]

Sub-pathway: protoporphyrin-IX from protoporphyrinogen-IX
Step 1 of 1. Genes: FRY97_13885 (A0A5C6RJ57)
  protoporphyrinogen IX + 3 A = protoporphyrin IX + 3 AH2 [RHEA:62000]

Pathway: protoporphyrin-IX biosynthesis (porphyrin-containing compound metabolism) in Phaeodactylibacter luteus.
